(R)-pantothenate biosynthesis in Carpinus fangiana

Class: Cofactor biosynthesis. Proteins placed by automatic annotation (unreviewed entries).

Sub-pathway: (R)-pantoate from 3-methyl-2-oxobutanoate
Step 1 of 2: 3-methyl-2-oxobutanoate hydroxymethyltransferase (EC 2.1.2.11). Genes: FH972_001640 (A0A5N6QF08), FH972_003872 (A0A5N6QLA7)
  (6R)-5,10-methylene-5,6,7,8-tetrahydrofolate + 3-methyl-2-oxobutanoate + H2O = 2-dehydropantoate + (6S)-5,6,7,8-tetrahydrofolate [RHEA:11824]

Sub-pathway: (R)-pantothenate from (R)-pantoate and beta-alanine
Step 1 of 1: pantoate--beta-alanine ligase (AMP-forming) (EC 6.3.2.1). Genes: FH972_022437 (A0A5N6KSM1), FH972_002558 (A0A5N6QF79)
  (R)-pantoate + beta-alanine + ATP = (R)-pantothenate + AMP + diphosphate + H(+) [RHEA:10912]
